EMBL GEMs Chitinophaga arvensicola DSM 3695: TCA cycle
Organism: Chitinophaga arvensicola DSM 3695
3 reactions and 3 genes.
The model file names no subsystems; reactions are grouped by the subsystem or pathway that their identifiers have in BiGG, VMH, KEGG or MetaCyc, so a group may be only a fragment of its pathway.

- 2-Oxoglutarate + CoA + H+ + Oxidized ferredoxin -> CO2 + Succinyl-CoA + Reduced ferredoxin in the cytosol. 2-oxoglutarate synthase (rev) (EC 1.2.7.3), no gene assigned.
- NAD+ + Dihydrolipoamide -> H+ + NADH + Lipoamide in the cytosol. Pyruvate dehydrogenase (dihydrolipoamide dehydrogenase) reversible (EC 1.8.1.4), encoded by WP_089895657.1 or WP_089900934.1.
- 2-Oxoglutarate + H+ + Lipoamide <-> CO2 + S Succinyldihydrolipoamide in the cytosol. Oxoglutarate dehydrogenase (lipoamide) (EC 1.2.4.2), encoded by WP_089893294.1.